Organism: Sphingobium ummariense RL-3. Proteins placed by automatic annotation (unreviewed entries).

Member: thymidylate synthase (EC 2.1.1.45). Genes: thyA (M529_00725, T0J7Z4)
  dUMP + (6R)-5,10-methylene-5,6,7,8-tetrahydrofolate = 7,8-dihydrofolate + dTMP [RHEA:12104]

Pathway: dTTP biosynthesis (pyrimidine metabolism) in Sphingobium ummariense RL-3.
